Organism: Pseudoluteimonas lycopersici. Proteins placed by automatic annotation (unreviewed entries).

Member: dTDP-4-dehydrorhamnose 3,5-epimerase (EC 5.1.3.13). Genes: rfbC (FNZ56_05940, A0A516V4H6)
  dTDP-4-dehydro-6-deoxy-alpha-D-glucose = dTDP-4-dehydro-beta-L-rhamnose [RHEA:16969]
Member: dTDP-4-dehydrorhamnose reductase (EC 1.1.1.133). Genes: rfbD (FNZ56_05935, A0A516V4J9)
  dTDP-beta-L-rhamnose + NADP(+) = dTDP-4-dehydro-beta-L-rhamnose + NADPH + H(+) [RHEA:21796]

Pathway: dTDP-L-rhamnose biosynthesis (carbohydrate biosynthesis) in Pseudoluteimonas lycopersici.
